Valine, leucine and isoleucine degradation in Fluviicola taffensis DSM 16823
Subsystem of EMBL GEMs Fluviicola taffensis DSM 16823, a genome-scale metabolic model of Fluviicola taffensis DSM 16823. It holds 4 reactions and 2 genes.
The model file names no subsystems; reactions are grouped by the subsystem or pathway that their identifiers have in BiGG, VMH, KEGG or MetaCyc, so a group may be only a fragment of its pathway.

1. 3-hydroxyacyl-CoA dehydratase (3-hydroxyisobutyryl-CoA) (mitochondria) (ECOAH12), EC 4.2.1.17
   H2O + 2-Methylprop-2-enoyl-CoA -> (S)-3-Hydroxyisobutyryl-CoA  (cytosol)

2. 2 Methylprop 2 enoyl CoA  2 Methylbut 2 enoyl CoA (ECOAH9ir), EC 4.2.1.17
   H2O + Trans-2-Methylbut-2-enoyl-CoA <-> (S)-3-Hydroxy-2-methylbutyryl-CoA  (cytosol)

3. 3 hydroxyacyl CoA dehydrogenase  2 Methylacetoacetyl CoA (HACD9), EC 1.1.1.35
   Nicotinamide adenine dinucleotide + (S)-3-Hydroxy-2-methylbutyryl-CoA <-> H+ + Nicotinamide adenine dinucleotide - reduced + 2-Methyl-3-acetoacetyl-CoA  (cytosol)
   Genes: WP_013687203.1

4. 2-Methylacetyl-CoA thiolase (MACCOAT), EC 2.3.1.9
   Coenzyme A + 2-Methyl-3-acetoacetyl-CoA -> Acetyl-CoA + Propanoyl-CoA  (cytosol)
   Genes: WP_013687202.1

Genes: WP_013687203.1, WP_013687202.1